Organism: Silvibacterium bohemicum. Proteins placed by automatic annotation (unreviewed entries).

Sub-pathway: GDP-L-fucose from GDP-alpha-D-mannose
Step 2 of 2: GDP-L-fucose synthase (EC 1.1.1.271). Genes: fcl (HNQ77_001610, A0A841JXE3)
  GDP-beta-L-fucose + NADP(+) = GDP-4-dehydro-alpha-D-rhamnose + NADPH + H(+) [RHEA:18885]

Pathway: GDP-L-fucose biosynthesis via de novo pathway (nucleotide-sugar biosynthesis) in Silvibacterium bohemicum.
